Cellular respiration > tricarboxylic acid cycle > mitochondrial NAD-dependent malic enzyme
Spirodela polyrhiza, MapMan bin assignment (MapMan store resource 545)

Identifier: 2.3.9
Parent bin: Cellular respiration > tricarboxylic acid cycle

Genes assigned to this bin (2):
- spipo1g0035400
- spipo5g0057800
